Pathway: Inflammatory mediator regulation of TRP channels - Nomascus leucogenys (northern white-cheeked gibbon)
KEGG pathway nle04750
Organism: Nomascus leucogenys (northern white-cheeked gibbon) (Eukaryotes > Animals > Mammals > Primates)
Projected from a reference pathway through KEGG orthologs, so not all of it need apply to this organism.
Class: Organismal Systems > Sensory system

## Interactions and regulation (reference wiring, genes placed by orthology)
Prostaglandin E2 activates PTGER2/PTGER4.
PTGER2/PTGER4 activates GNAS/115830355 [GNAS].
GNAS/115830355 [GNAS] activates ADCY1 group (ADCY1, ADCY2, ADCY3, ADCY4, ADCY5, ADCY6, ADCY7, ADCY8, ADCY9).
ADCY1 group activates 3',5'-Cyclic AMP.
3',5'-Cyclic AMP activates PRKACA/PRKACB/PRKACG.
PRKACA/PRKACB/PRKACG activates TRPV1 by phosphorylation.
PRKACA/PRKACB/PRKACG indirectly activates TRPV4.
PRKACA/PRKACB/PRKACG indirectly inhibits TRPM8.
Serotonin activates HTR2A/HTR2C/HTR2B.
HTR2A/HTR2C/HTR2B activates GNAQ.
GNAQ activates PLA2G4C group (PLA2G4C, PLA2G4A, PLA2G4E, PLA2G4D, PLA2G4F, PLA2G6, 100591987 [PLA2G4]) and PLCB1 group (PLCB1, PLCB4, PLCB3, PLCB2).
PLA2G4C group activates Arachidonate.
PLCB1 group activates D-myo-Inositol 1,4,5-trisphosphate and Diacylglycerol.
D-myo-Inositol 1,4,5-trisphosphate activates ITPR1/ITPR2/ITPR3.
Diacylglycerol activates PRKCE.
PRKCE activates PPP1CB/PPP1CA/PPP1CC and TRPV1.
PRKCE activates TRPA1 by phosphorylation.
PPP1CB/PPP1CA/PPP1CC inhibits TRPM8 by dephosphorylation.
KNG1 activates BDKRB1/BDKRB2.
BDKRB1/BDKRB2 activates GNAQ.
PLA2G4C group activates Arachidonate/(5Z,7E,9E,14Z,17Z)-Icosapentaenoate and Lysophospholipid.
Arachidonate/(5Z,7E,9E,14Z,17Z)-Icosapentaenoate inhibits TRPM8.
Lysophospholipid activates TRPM8.
5,6-EET/8,9-EET activates TRPV4.
F2RL1 activates GNAQ.
Diacylglycerol activates PRKCA group (PRKCA, PRKCB, PRKCG, PRKCD, PRKCE, PRKCH, PRKCQ).
PRKCA group activates TRPV4 by phosphorylation.
Histamine activates HRH1.
HRH1 activates GNAQ.
ATP activates P2RY2.
P2RY2 activates GNAQ.
Calcium cation activates PRKCE and TRPA1.
12(S)-HPETE activates TRPV1.
H+ activates TRPV1 and ASIC1 group (ASIC1, ASIC2, ASIC3, ASIC4, ASIC5).
Calcium cation activates TRPV1 and CALM2 group (CALM2, CALML6, CALML4, CALM1, CALM3, CALML5, CALML3, 100586234 [CALM]).
CALM2 group activates CAMK2D group (CAMK2D, CAMK2B, CAMK2G, CAMK2A).
CAMK2D group activates TRPV1 by phosphorylation.
Capsaicin activates TRPV1.
12(S)-HPETE/15(S)-HPETE/5(S)-HETE activates TRPV1.
Phorbol activates TRPV4.
IL1B activates IL1R1/IL1RAP.
IL1R1/IL1RAP indirectly activates MAP2K3/MAP2K6.
MAP2K3/MAP2K6 activates MAPK11 group (MAPK11, MAPK13, MAPK14, MAPK9, MAPK10, MAPK8).
MAPK11 group indirectly activates TRPV1.
Resiniferatoxin activates TRPV1.
N-Arachidonyldopamine activates TRPV1.
Anandamide activates TRPV1.
Ethanol activates TRPV1.
IGF1 activates TRPV2.
(-)-Menthol activates TRPM8.
Icilin activates TRPM8.
1,8-Cineole activates TRPM8.
Cinnamaldehyde activates TRPA1.
Allyl isothiocyanate activates TRPA1.
Allicin activates TRPA1.
NGF activates NTRK1.
NTRK1 activates PLCG1/PLCG2 and PIK3CD group (PIK3CD, PIK3CB, PIK3CA, PIK3R3, PIK3R2, PIK3R1).
PIK3CD group activates PRKCD.
PRKCD activates SRC.
SRC activates TRPV1 by phosphorylation.
TRPV1 indirectly activates TRPV1.
PLCG1/PLCG2 activates Diacylglycerol and D-myo-Inositol 1,4,5-trisphosphate.
PRKCE activates TRPV1 by phosphorylation.
(+)-Camphor/(-)-Camphor activates TRPV3.
2-Aminoethyl diphenylborinate activates TRPV3.
Icilin activates TRPA1.

## Genes
100599862: LOW QUALITY PROTEIN: arachidonate 12-lipoxygenase, epidermal-type-like [K00458; EC 1.13.11.31]
ALOX12 (100605486): arachidonate 12-lipoxygenase, 12S-type [K00458; EC 1.13.11.31]
PIK3CD (100580872): phosphatidylinositol 4,5-bisphosphate 3-kinase catalytic subunit delta isoform isoform X1 [K00922; EC 2.7.1.153]
PIK3CB (100584384): phosphatidylinositol 4,5-bisphosphate 3-kinase catalytic subunit beta isoform isoform X1 [K00922; EC 2.7.1.153]
PIK3CA (100588218): phosphatidylinositol 4,5-bisphosphate 3-kinase catalytic subunit alpha isoform [K00922; EC 2.7.1.153]
PLCG1 (100591458): 1-phosphatidylinositol 4,5-bisphosphate phosphodiesterase gamma-1 isoform X1 [K01116; EC 3.1.4.11]
CALM2 (100582584): calmodulin-2 [K02183]
CALML6 (100584686): calmodulin-like protein 6 [K02183]
100586234: calmodulin-like [K02183]
CALML4 (100588287): calmodulin-like protein 4 isoform X1 [K02183]
CALM1 (100595594): calmodulin-1 [K02183]
CALM3 (100602246): calmodulin-3 [K02183]
CALML5 (100603253): calmodulin-like protein 5 [K02183]
CALML3 (100607765): calmodulin-like protein 3 [K02183]
NGF (100593913): beta-nerve growth factor [K02582]
PIK3R3 (100591270): phosphatidylinositol 3-kinase regulatory subunit gamma isoform X1 [K02649]
PIK3R2 (100599301): phosphatidylinositol 3-kinase regulatory subunit beta [K02649]
PIK3R1 (100605788): phosphatidylinositol 3-kinase regulatory subunit alpha isoform X1 [K02649]
PRKCA (100591651): protein kinase C alpha type isoform X1 [K02677; EC 2.7.11.13]
NTRK1 (100585466): high affinity nerve growth factor receptor [K03176; EC 2.7.10.1]
KNG1 (100597381): kininogen-1 isoform X2 [K03898]
BDKRB1 (100599756): B1 bradykinin receptor [K03915]
BDKRB2 (100599411): B2 bradykinin receptor [K03916]
HRH1 (100604110): histamine H1 receptor [K04149]
HTR2A (100585054): 5-hydroxytryptamine receptor 2A isoform X1 [K04157]
HTR2C (100600461): 5-hydroxytryptamine receptor 2C isoform X1 [K04157]
HTR2B (105739571): 5-hydroxytryptamine receptor 2B isoform X1 [K04157]
F2RL1 (100579568): proteinase-activated receptor 2 [K04234]
PTGER2 (100581272): prostaglandin E2 receptor EP2 subtype [K04259]
PTGER4 (100594164): prostaglandin E2 receptor EP4 subtype [K04261]
P2RY2 (100585422): P2Y purinoceptor 2 [K04269]
PRKACA (100579779): cAMP-dependent protein kinase catalytic subunit alpha [K04345; EC 2.7.11.11]
PRKACB (100583577): cAMP-dependent protein kinase catalytic subunit beta isoform X8 [K04345; EC 2.7.11.11]
PRKACG (100607741): LOW QUALITY PROTEIN: cAMP-dependent protein kinase catalytic subunit gamma [K04345; EC 2.7.11.11]
IL1R1 (100586658): interleukin-1 receptor type 1 [K04386]
MAP2K3 (100588703): dual specificity mitogen-activated protein kinase kinase 3 isoform X1 [K04432; EC 2.7.12.2]
MAP2K6 (100591256): dual specificity mitogen-activated protein kinase kinase 6 isoform X1 [K04433; EC 2.7.12.2]
MAPK9 (100581677): mitogen-activated protein kinase 9 isoform X1 [K04440; EC 2.7.11.24]
MAPK10 (100602081): mitogen-activated protein kinase 10 isoform X2 [K04440; EC 2.7.11.24]
MAPK8 (100605285): mitogen-activated protein kinase 8 isoform X1 [K04440; EC 2.7.11.24]
MAPK11 (100580599): mitogen-activated protein kinase 11 isoform X5 [K04441; EC 2.7.11.24]
MAPK13 (100595369): mitogen-activated protein kinase 13 isoform X2 [K04441; EC 2.7.11.24]
MAPK14 (100600225): mitogen-activated protein kinase 14 isoform X1 [K04441; EC 2.7.11.24]
CAMK2D (100580290): calcium/calmodulin-dependent protein kinase type II subunit delta isoform X30 [K04515; EC 2.7.11.17]
CAMK2B (100591995): calcium/calmodulin-dependent protein kinase type II subunit beta isoform X1 [K04515; EC 2.7.11.17]
CAMK2G (100597007): calcium/calmodulin-dependent protein kinase type II subunit gamma isoform X1 [K04515; EC 2.7.11.17]
CAMK2A (100600165): calcium/calmodulin-dependent protein kinase type II subunit alpha isoform X1 [K04515; EC 2.7.11.17]
IL1B (100587357): interleukin-1 beta [K04519]
GNAS (101176289): guanine nucleotide-binding protein G(s) subunit alpha isoform X7 [K04632]
115830355: neuroendocrine secretory protein 55 [K04632]
GNAQ (100594473): guanine nucleotide-binding protein G(q) subunit alpha [K04634]
IL1RAP (100580986): interleukin 1 receptor accessory protein [K04723]
ASIC2 (100592187): acid-sensing ion channel 2 [K04828]
ASIC1 (100594846): acid-sensing ion channel 1 [K04829]
ASIC3 (100599261): acid-sensing ion channel 3 [K04830]
ASIC4 (100588870): acid-sensing ion channel 4 [K04831]
ASIC5 (100584331): acid-sensing ion channel 5 [K04832]
ITPR1 (100587159): inositol 1,4,5-trisphosphate receptor type 1 isoform X1 [K04958]
ITPR2 (100599135): inositol 1,4,5-trisphosphate receptor type 2 isoform X2 [K04959]
ITPR3 (100585914): inositol 1,4,5-trisphosphate receptor type 3 [K04960]
TRPV2 (100596066): transient receptor potential cation channel subfamily V member 2 [K04971]
TRPV3 (100592044): transient receptor potential cation channel subfamily V member 3 [K04972]
TRPV4 (100590720): transient receptor potential cation channel subfamily V member 4 isoform X1 [K04973]
TRPM8 (100596820): transient receptor potential cation channel subfamily M member 8 [K04983]
TRPA1 (100607287): transient receptor potential cation channel subfamily A member 1 [K04984]
TRPV1 (100592384): transient receptor potential cation channel subfamily V member 1 [K05222]
IGF1 (100595306): insulin-like growth factor I isoform X3 [K05459]
SRC (100602214): proto-oncogene tyrosine-protein kinase Src isoform X1 [K05704; EC 2.7.10.2]
PLCB1 (100597115): 1-phosphatidylinositol 4,5-bisphosphate phosphodiesterase beta-1 isoform X1 [K05858; EC 3.1.4.11]
PLCB4 (100600507): 1-phosphatidylinositol 4,5-bisphosphate phosphodiesterase beta-4 isoform X3 [K05858; EC 3.1.4.11]
PLCB3 (100600865): 1-phosphatidylinositol 4,5-bisphosphate phosphodiesterase beta-3 [K05858; EC 3.1.4.11]
PLCB2 (100606558): 1-phosphatidylinositol 4,5-bisphosphate phosphodiesterase beta-2 isoform X1 [K05858; EC 3.1.4.11]
PLCG2 (100604145): 1-phosphatidylinositol 4,5-bisphosphate phosphodiesterase gamma-2 [K05859; EC 3.1.4.11]
PRKCD (100591028): protein kinase C delta type [K06068; EC 2.7.11.13]
PPP1CB (100587142): serine/threonine-protein phosphatase PP1-beta catalytic subunit [K06269; EC 3.1.3.16]
PPP1CA (100603005): serine/threonine-protein phosphatase PP1-alpha catalytic subunit [K06269; EC 3.1.3.16]
PPP1CC (100605408): serine/threonine-protein phosphatase PP1-gamma catalytic subunit isoform X1 [K06269; EC 3.1.3.16]
CYP2J2 (100589053): cytochrome P450 2J2 isoform X1 [K07418; EC 1.14.14.1, 1.14.14.73, 1.14.14.74, 1.14.14.75]
ADCY1 (100595636): adenylate cyclase type 1 [K08041; EC 4.6.1.1]
ADCY2 (100600367): adenylate cyclase type 2 [K08042; EC 4.6.1.1]
ADCY3 (100586735): adenylate cyclase type 3 isoform X2 [K08043; EC 4.6.1.1]
ADCY4 (100603282): adenylate cyclase type 4 isoform X1 [K08044; EC 4.6.1.1]
ADCY5 (100580455): adenylate cyclase type 5 isoform X1 [K08045; EC 4.6.1.1]
ADCY6 (100589304): adenylate cyclase type 6 [K08046; EC 4.6.1.1]
ADCY7 (100587036): adenylate cyclase type 7 [K08047; EC 4.6.1.1]
ADCY8 (100592592): adenylate cyclase type 8 isoform X1 [K08048; EC 4.6.1.1]
ADCY9 (100599484): adenylate cyclase type 9 isoform X1 [K08049; EC 4.6.1.1]
PLA2G4C (100587969): cytosolic phospholipase A2 gamma [K16342; EC 3.1.1.4]
PLA2G4A (100591421): cytosolic phospholipase A2 [K16342; EC 3.1.1.4]
100591987: cytosolic phospholipase A2 beta isoform X1 [K16342; EC 3.1.1.4]
PLA2G4E (100593220): cytosolic phospholipase A2 epsilon [K16342; EC 3.1.1.4]
PLA2G4D (100593575): cytosolic phospholipase A2 delta [K16342; EC 3.1.1.4]
PLA2G4F (100593907): cytosolic phospholipase A2 zeta [K16342; EC 3.1.1.4]
PLA2G6 (100605211): 85/88 kDa calcium-independent phospholipase A2 isoform X3 [K16343; EC 3.1.1.4]
PRKCE (100606298): protein kinase C epsilon type isoform X1 [K18050; EC 2.7.11.13]
PRKCH (100586510): protein kinase C eta type [K18051; EC 2.7.11.13]
PRKCQ (100583445): protein kinase C theta type [K18052; EC 2.7.11.13]
PRKCB (100590939): protein kinase C beta type isoform X2 [K19662; EC 2.7.11.13]
PRKCG (100601464): protein kinase C gamma type [K19663; EC 2.7.11.13]
